One subsystem of EMBL GEMs Paraglaciecola polaris LMG 21857, a genome-scale metabolic model of Paraglaciecola polaris LMG 21857: 5 reactions and 5 genes.
The model file names no subsystems; reactions are grouped by the subsystem or pathway that their identifiers have in BiGG, VMH, KEGG or MetaCyc, so a group may be only a fragment of its pathway.

- L-Alanine + H2O + NAD+ → H+ + NADH + Ammonium + Pyruvate in the cytosol. L-alanine dehydrogenase (EC 1.4.1.1), encoded by WP_007106084.1.
- L-Aspartate 4-semialdehyde + H+ + NADPH + Putrescine → H2O + NADP+ + Carboxyspermidine in the cytosol. Carboxyspermidine dehydrogenase (EC 1.5.1.43), encoded by WP_007105669.1.
- H+ + Carboxyspermidine → CO2 + Spermidine in the cytosol. Carboxynorspermidine decarboxylase (EC 4.1.1.96), encoded by WP_007105670.1.
- N2-Acetyl-L-ornithine + L-Glutamate ⇌ N-Acetyl-L-glutamate + Ornithine in the cytosol. Ornithine transacetylase (EC 2.3.1.35), encoded by WP_007107269.1.
- L-Homoserine + O-Phospho-L-serine → O-Phospho-L-homoserine + L-Serine in the cytosol. Phosphoserine:homoserine phosphotransferase, encoded by WP_007106842.1.

Genes: WP_007106084.1, WP_007105670.1, WP_007105669.1, WP_007107269.1, WP_007106842.1

Subsystem: Amino Acid Metabolism